Propanoate metabolism - Sphaerospermopsis torques-reginae
KEGG pathway stoq00640
Organism: Sphaerospermopsis torques-reginae (Prokaryotes > Bacteria > Cyanobacteriota > Sphaerospermopsis)
Derived from the reference map by orthology, which does not show that the pathway is active here.
Only part of this genome's gene assignments is listed here.
Class: Metabolism > Carbohydrate metabolism

## Reactions
  (Z)-But-2-ene-1,2,3-tricarboxylate <=> (2S,3R)-3-Hydroxybutane-1,2,3-tricarboxylate. (2S,3R)-3-Hydroxybutane-1,2,3-tricarboxylate <=> (Z)-But-2-ene-1,2,3-tricarboxylate + H2O (R04425, EC 4.2.1.99). Catalysed by aconitate hydratase 2 / 2-methylisocitrate dehydratase: acnB (K2F26_00475).
  Propanoyl-CoA <=> Propionyladenylate. Propionyladenylate + CoA <=> AMP + Propanoyl-CoA (R00926, EC 6.2.1.1). Catalysed by acetyl-CoA synthetase: acs (K2F26_21945).
  Propionyladenylate <=> Propanoate. ATP + Propanoate <=> Diphosphate + Propionyladenylate (R01354, EC 6.2.1.1). Catalysed by acetyl-CoA synthetase: acs.
  Enzyme N6-(dihydrolipoyl)lysine => Enzyme N6-(lipoyl)lysine. Enzyme N6-(dihydrolipoyl)lysine + NAD+ <=> Enzyme N6-(lipoyl)lysine + NADH + H+ (R07618, EC 1.8.1.4). Catalysed by dihydrolipoyl dehydrogenase: lpdA (K2F26_18080).
  Propanoate <=> Propanoyl phosphate. ATP + Propanoate <=> ADP + Propanoyl phosphate (R01353, EC 2.7.2.1). Catalysed by acetate kinase: K2F26_23815.
  Acetyl-CoA => Malonyl-CoA. ATP + Acetyl-CoA + HCO3- <=> ADP + Orthophosphate + Malonyl-CoA (R00742, EC 6.4.1.2). Catalysed by acetyl-CoA carboxylase, biotin carboxylase subunit: accC (K2F26_11550); acetyl-CoA carboxylase carboxyl transferase subunit alpha: K2F26_22855; acetyl-CoA carboxylase carboxyl transferase subunit beta: accD (K2F26_21575); acetyl-CoA carboxylase biotin carboxyl carrier protein: accB (K2F26_09820).
  Succinate <=> Succinyl-CoA. ATP + Succinate + CoA <=> ADP + Orthophosphate + Succinyl-CoA (R00405, EC 6.2.1.5). Catalysed by succinyl-CoA synthetase alpha subunit: K2F26_04820; succinyl-CoA synthetase beta subunit: K2F26_04825.
